Organism: Flavobacterium xinjiangense. Proteins placed by automatic annotation (unreviewed entries).

Sub-pathway: L-glutamate 5-semialdehyde from L-glutamate
Step 1 of 2: glutamate 5-kinase (EC 2.7.2.11). Genes: proB (SAMN05216269_103113, A0A1M7GZS9)
  L-glutamate + ATP = L-glutamyl 5-phosphate + ADP [RHEA:14877]
Step 2 of 2: glutamate-5-semialdehyde dehydrogenase (EC 1.2.1.41). Genes: proA (SAMN05216269_103112, A0A1M7GZ50)
  L-glutamate 5-semialdehyde + phosphate + NADP(+) = L-glutamyl 5-phosphate + NADPH + H(+) [RHEA:19541]

Sub-pathway: L-proline from L-glutamate 5-semialdehyde
Step 1 of 1: pyrroline-5-carboxylate reductase (EC 1.5.1.2). Genes: proC (SAMN05216269_10214, A0A1M7F2K8)
  L-proline + NADP(+) = (S)-1-pyrroline-5-carboxylate + NADPH + 2 H(+) [RHEA:14109]
  L-proline + NAD(+) = (S)-1-pyrroline-5-carboxylate + NADH + 2 H(+) [RHEA:14105]

Not placed at a step:
Other members. Genes: SAMN05216269_105200 (A0A1M7K5T4)

Pathway: L-proline biosynthesis (amino-acid biosynthesis) in Flavobacterium xinjiangense.
